Neuroactive ligand signaling - Kwoniella dejecticola
KEGG pathway kdj04082
Organism: Kwoniella dejecticola (Eukaryotes > Fungi > Basidiomycetes > Tremellomycetes)
Derived from the reference map by orthology, which does not show that the pathway is active here.
Class: Environmental Information Processing > Signaling molecules and interaction

Interactions and regulation (reference wiring, genes placed by orthology)
- Key: -> activation, -| inhibition, => induced expression, =| repressed expression, --- binding, -+- dissociation, ..> indirect effect, -/- lost interaction, ... state change.
- 4-Aminobutanoate is linked to I303_103559/I303_107556 (relation type not given)
- Glycine is linked to I303_103559/I303_107556 (relation type not given)

Genes
- I303_100995 (28964698): (RefSeq) uncharacterized protein [K02677; EC 2.7.11.13]
- I303_104721 (28967998): (RefSeq) uncharacterized protein [K04345; EC 2.7.11.11]
- I303_107009 (28970109): (RefSeq) uncharacterized protein [K04345; EC 2.7.11.11]
- I303_105276 (28968975): guanine nucleotide-binding protein G(I)/G(S)/G(T) subunit beta-1 [K04536]
- I303_104838 (28967880): guanine nucleotide-binding protein G(i) subunit alpha [K04630]
- I303_104457 (28968264): guanine nucleotide-binding protein G(i) subunit alpha [K04630]
- I303_108550 (28970825): MFS transporter, DHA1 family, solute carrier family 18 (vesicular acetylcholine transporter), member A3 [K14636]
- I303_108350 (28971021): MFS transporter, DHA1 family, solute carrier family 18 (vesicular acetylcholine transporter), member A3 [K14636]
- I303_103559 (28967280): solute carrier family 32 (vesicular inhibitory amino acid transporter) [K15015]
- I303_107556 (28971265): solute carrier family 32 (vesicular inhibitory amino acid transporter) [K15015]
